Pathway: Phospholipase D signaling pathway - Neogale vison (American mink)
KEGG pathway nvs04072
Organism: Neogale vison (American mink) (Eukaryotes > Animals > Mammals > Carnivora)
Genes are placed on KEGG's reference pathway by orthology. The organism may not use every step.
Class: Environmental Information Processing > Signal transduction

Interactions and regulation (reference wiring, genes placed by orthology)
  EGF activates EGFR group (EGFR, PDGFRA, PDGFRB, KIT, INSR).
  EGFR group activates GRB2, SHC2/SHC3/SHC4, GAB1/GAB2, PTPN11 and PIK3CD group (PIK3CD, PIK3CA, PIK3CB, PIK3R3, PIK3R2, PIK3R1).
  SHC2/SHC3/SHC4 activates SOS2/SOS1.
  SOS2/SOS1 activates HRAS group (HRAS, KRAS, NRAS, MRAS, RRAS, RRAS2, 122899136 [NRAS]).
  HRAS group activates RALGDS.
  RALGDS activates RALA/RALB.
  RALA/RALB activates PLD2/PLD1.
  PLD2/PLD1 activates Phosphatidate.
  Phosphatidate activates MTOR, SPHK1/SPHK2, RAF1 and PIP5K1A/PIP5K1C/PIP5K1B.
  RAF1 activates MAP2K1/MAP2K2 by phosphorylation.
  MAP2K1/MAP2K2 activates MAPK3/MAPK1 by phosphorylation.
  SPHK1/SPHK2 activates Sphingosine 1-phosphate.
  PIP5K1A/PIP5K1C/PIP5K1B activates 1-Phosphatidyl-D-myo-inositol 4,5-bisphosphate.
  1-Phosphatidyl-D-myo-inositol 4,5-bisphosphate activates PLD2/PLD1.
  GRB2 activates SOS2/SOS1.
  PTPN11 activates SOS2/SOS1.
  GAB1/GAB2 activates SOS2/SOS1.
  PIK3CD group activates Phosphatidylinositol-3,4,5-trisphosphate.
  Phosphatidylinositol-3,4,5-trisphosphate activates AKT1/AKT2/AKT3, ARL17A group (ARL17A, ARF1, ARF6, 122896446 [ARF1_2]) and RHOA.
  AKT1/AKT2/AKT3 inhibits TSC1/TSC2 by phosphorylation.
  TSC1/TSC2 inhibits RHEB.
  RHEB activates MTOR.
  RHOA activates PLD2/PLD1.
  ARL17A group activates PLD2/PLD1.
  PDGFA group (PDGFA, PDGFB, PDGFC, PDGFD) activates EGFR group.
  KITLG activates EGFR group.
  INS activates EGFR group.
  PLCG1/PLCG2 activates D-myo-Inositol 1,4,5-trisphosphate and Diacylglycerol.
  Diacylglycerol activates PRKCA.
  PRKCA activates PLD2/PLD1.
  F2 activates AGTR1 group (AGTR1, F2R, GRM1, GRM2, GRM3, GRM4, GRM5, GRM6, GRM7, GRM8, AVPR1A, AVPR1B, AVPR2, LPAR1, LPAR2, LPAR3, LPAR4, LPAR5, LPAR6, PTGFR, CXCR2, 122901736 [CXCR1]).
  AGTR1 group indirectly activates PLCB3/PLCB1/PLCB4.
  AGTR1 group activates GNA12, GNA13 and 122915932 [GNAS]/122915933 [GNAS].
  GNA12 activates PTK2B.
  PTK2B activates RHOA.
  PLCB3/PLCB1/PLCB4 activates Diacylglycerol.
  122915932 [GNAS]/122915933 [GNAS] activates ADCY1 group (ADCY1, ADCY2, ADCY3, ADCY4, ADCY5, ADCY6, ADCY7, ADCY8, ADCY9).
  ADCY1 group activates 3',5'-Cyclic AMP.
  3',5'-Cyclic AMP activates RAPGEF3/RAPGEF4.
  RAPGEF3/RAPGEF4 activates RRAS/RRAS2.
  RRAS/RRAS2 activates PLD2/PLD1.
  GNA13 activates PIK3CG/PIK3R6/PIK3R5.
  PIK3CG/PIK3R6/PIK3R5 activates Phosphatidylinositol-3,4,5-trisphosphate.
  Phosphatidylinositol-3,4,5-trisphosphate activates CYTH4 group (CYTH4, CYTH3, CYTH1, CYTH2).
  CYTH4 group activates ARL17A/ARF1/122896446 [ARF1_2].
  ARL17A/ARF1/122896446 [ARF1_2] activates PLD2/PLD1.
  AGT activates AGTR1 group.
  FCER1A group (FCER1A, FCER1G, 122913683 [MS4A2], 122914525 [MS4A2], 122914527 [MS4A2], 122914530 [MS4A2]) activates FYN and SYK.
  FYN activates GAB2 by phosphorylation.
  GAB2 activates PIK3CD group.
  SYK activates GAB2 by phosphorylation.
  Prostaglandin F2alpha activates AGTR1 group.
  1-Acyl-sn-glycerol 3-phosphate activates AGTR1 group.
  L-Glutamate activates AGTR1 group.
  CXCL8 activates AGTR1 group.

Genes
  PIP5K1A (122900499): phosphatidylinositol 4-phosphate 5-kinase type-1 alpha isoform X1 [K00889; EC 2.7.1.68]
  PIP5K1C (122909883): phosphatidylinositol 4-phosphate 5-kinase type-1 gamma isoform X1 [K00889; EC 2.7.1.68]
  PIP5K1B (122917723): phosphatidylinositol 4-phosphate 5-kinase type-1 beta isoform X1 [K00889; EC 2.7.1.68]
  DGKA (122892435): diacylglycerol kinase alpha isoform X1 [K00901; EC 2.7.1.107]
  DGKK (122897274): diacylglycerol kinase kappa [K00901; EC 2.7.1.107]
  DGKD (122902433): diacylglycerol kinase delta isoform X1 [K00901; EC 2.7.1.107]
  DGKB (122904869): diacylglycerol kinase beta isoform X1 [K00901; EC 2.7.1.107]
  DGKI (122905110): diacylglycerol kinase iota isoform X1 [K00901; EC 2.7.1.107]
  DGKE (122906550): diacylglycerol kinase epsilon [K00901; EC 2.7.1.107]
  DGKH (122907119): diacylglycerol kinase eta isoform X1 [K00901; EC 2.7.1.107]
  DGKG (122908779): diacylglycerol kinase gamma isoform X1 [K00901; EC 2.7.1.107]
  DGKZ (122912877): diacylglycerol kinase zeta isoform X1 [K00901; EC 2.7.1.107]
  DGKQ (122919134): diacylglycerol kinase theta isoform X1 [K00901; EC 2.7.1.107]
  PIK3CD (122899425): phosphatidylinositol 4,5-bisphosphate 3-kinase catalytic subunit delta isoform isoform X1 [K00922; EC 2.7.1.153]
  PIK3CA (122908712): phosphatidylinositol 4,5-bisphosphate 3-kinase catalytic subunit alpha isoform [K00922; EC 2.7.1.153]
  PIK3CB (122908899): phosphatidylinositol 4,5-bisphosphate 3-kinase catalytic subunit beta isoform [K00922; EC 2.7.1.153]
  PLPP1 (122889507): phospholipid phosphatase 1 isoform X1 [K01080; EC 3.1.3.4, 3.1.3.113, 3.1.3.114, 3.1.3.115]
  PLPP3 (122900016): phospholipid phosphatase 3 [K01080; EC 3.1.3.4, 3.1.3.113, 3.1.3.114, 3.1.3.115]
  PLPP2 (122909995): phospholipid phosphatase 2 isoform X1 [K01080; EC 3.1.3.4, 3.1.3.113, 3.1.3.114, 3.1.3.115]
  PLD2 (122906672): phospholipase D2 isoform X1 [K01115; EC 3.1.4.4]
  PLD1 (122908696): phospholipase D1 isoform X1 [K01115; EC 3.1.4.4]
  PLCG1 (122916074): 1-phosphatidylinositol 4,5-bisphosphate phosphodiesterase gamma-1 isoform X1 [K01116; EC 3.1.4.11]
  F2 (122912887): prothrombin [K01313; EC 3.4.21.5]
  DNM1 (122917207): dynamin-1 isoform X1 [K01528; EC 3.6.5.5]
  DNM3 (122918492): dynamin-3 isoform X1 [K01528; EC 3.6.5.5]
  PIK3R3 (122899916): phosphatidylinositol 3-kinase regulatory subunit gamma [K02649]
  PIK3R2 (122909588): phosphatidylinositol 3-kinase regulatory subunit beta [K02649]
  PIK3R1 (122918946): phosphatidylinositol 3-kinase regulatory subunit alpha isoform X1 [K02649]
  PRKCA (122906063): protein kinase C alpha type [K02677; EC 2.7.11.13]
  HRAS (122913220): GTPase HRas isoform X1 [K02833]
  SOS2 (122894274): son of sevenless homolog 2 isoform X1 [K03099]
  SOS1 (122915138): son of sevenless homolog 1 isoform X1 [K03099]
  F2R (122918388): proteinase-activated receptor 1 isoform X1 [K03914]
  AGTR1 (122910442): type-1 angiotensin II receptor [K04166]
  122901736: C-X-C chemokine receptor type 1 [K04175]
  AVPR1A (122891387): vasopressin V1a receptor [K04226]
  AVPR1B (122918201): vasopressin V1b receptor [K04227]
  AVPR2 (122896932): arginine vasopressin receptor 2 [K04228]
  PTGFR (122900117): prostaglandin F2-alpha receptor [K04262]
  LPAR6 (122907083): lysophosphatidic acid receptor 6 [K04273]
  LPAR4 (122896452): lysophosphatidic acid receptor 4 [K04275]
  LPAR1 (122917357): lysophosphatidic acid receptor 1 [K04289]
  LPAR2 (122909513): lysophosphatidic acid receptor 2 [K04291]
  LPAR3 (122900138): lysophosphatidic acid receptor 3 [K04294]
  GNA12 (122896083): guanine nucleotide-binding protein subunit alpha-12 [K04346]
  RAPGEF4 (122902598): rap guanine nucleotide exchange factor 4 isoform X1 [K04351]
  EGF (122889261): pro-epidermal growth factor isoform X1 [K04357]
  PDGFA (122895287): platelet-derived growth factor subunit A [K04359]
  EGFR (122904647): epidermal growth factor receptor [K04361; EC 2.7.10.1]
  PDGFRA (122919222): platelet-derived growth factor receptor alpha isoform X1 [K04363; EC 2.7.10.1]
  GRB2 (122905991): growth factor receptor-bound protein 2 [K04364]
  RAF1 (122909192): RAF proto-oncogene serine/threonine-protein kinase isoform X1 [K04366; EC 2.7.11.1]
  MAP2K1 (122892965): dual specificity mitogen-activated protein kinase kinase 1 [K04368; EC 2.7.12.2]
  MAP2K2 (122909871): dual specificity mitogen-activated protein kinase kinase 2 [K04369; EC 2.7.12.2]
  MAPK3 (122895342): mitogen-activated protein kinase 3 [K04371; EC 2.7.11.24]
  MAPK1 (122903200): mitogen-activated protein kinase 1 [K04371; EC 2.7.11.24]
  AKT1 (122894172): RAC-alpha serine/threonine-protein kinase [K04456; EC 2.7.11.1]
  AKT2 (122912036): RAC-beta serine/threonine-protein kinase isoform X1 [K04456; EC 2.7.11.1]
  AKT3 (122918524): RAC-gamma serine/threonine-protein kinase isoform X1 [K04456; EC 2.7.11.1]
  RHOA (122909429): transforming protein RhoA [K04513]
  INS (122914590): insulin [K04526]
  INSR (122909778): insulin receptor isoform X1 [K04527; EC 2.7.10.1]
  GRM1 (122905689): metabotropic glutamate receptor 1 isoform X1 [K04603]
  GRM5 (122912504): metabotropic glutamate receptor 5 isoform X1 [K04604]
  GRM2 (122909379): metabotropic glutamate receptor 2 [K04605]
  GRM3 (122904770): metabotropic glutamate receptor 3 [K04606]
  GRM4 (122910473): metabotropic glutamate receptor 4 [K04607]
  GRM6 (122915885): metabotropic glutamate receptor 6 [K04608]
  GRM7 (122909243): metabotropic glutamate receptor 7 [K04609]
  GRM8 (122905037): metabotropic glutamate receptor 8 [K04610]
  122915932: guanine nucleotide-binding protein G(s) subunit alpha [K04632]
  122915933: guanine nucleotide-binding protein G(s) subunit alpha [K04632]
  GNA13 (122906056): guanine nucleotide-binding protein subunit alpha-13 [K04639]
  SPHK1 (122905958): sphingosine kinase 1 isoform X1 [K04718; EC 2.7.1.91]
  SPHK2 (122911860): sphingosine kinase 2 isoform X1 [K04718; EC 2.7.1.91]
  CXCR2 (122902296): C-X-C chemokine receptor type 2 [K05050]
  PDGFRB (122894113): platelet-derived growth factor receptor beta isoform X1 [K05089; EC 2.7.10.1]
  KIT (122890087): mast/stem cell growth factor receptor Kit isoform X1 [K05091; EC 2.7.10.1]
  PDGFC (122889497): platelet-derived growth factor C isoform X1 [K05450]
  PDGFD (122912247): platelet-derived growth factor D isoform X1 [K05450]
  KITLG (122892537): kit ligand isoform X1 [K05461]
  FYN (122903454): tyrosine-protein kinase Fyn isoform X1 [K05703; EC 2.7.10.2]
  SYK (122917804): tyrosine-protein kinase SYK isoform X1 [K05855; EC 2.7.10.2]
  PLCB3 (122913059): 1-phosphatidylinositol 4,5-bisphosphate phosphodiesterase beta-3 [K05858; EC 3.1.4.11]
  PLCB1 (122916255): 1-phosphatidylinositol 4,5-bisphosphate phosphodiesterase beta-1 isoform X1 [K05858; EC 3.1.4.11]
  PLCB4 (122916256): 1-phosphatidylinositol 4,5-bisphosphate phosphodiesterase beta-4 isoform X1 [K05858; EC 3.1.4.11]
  PLCG2 (122911198): 1-phosphatidylinositol 4,5-bisphosphate phosphodiesterase gamma-2 isoform X1 [K05859; EC 3.1.4.11]
  PTK2B (122889648): protein-tyrosine kinase 2-beta isoform X1 [K05871; EC 2.7.10.2]
  MTOR (122899446): serine/threonine-protein kinase mTOR [K07203; EC 2.7.11.1]
  TSC1 (122917138): hamartin [K07206]
  TSC2 (122896129): tuberin isoform X1 [K07207]
  RHEB (122905217): GTP-binding protein Rheb [K07208]
  PTPN11 (122903412): tyrosine-protein phosphatase non-receptor type 11 isoform X1 [K07293; EC 3.1.3.48]
  KRAS (122892446): GTPase KRas isoform X1 [K07827]
  122899136: LOW QUALITY PROTEIN: GTPase NRas-like [K07828]
  NRAS (122900359): GTPase NRas [K07828]
  RRAS (122911814): ras-related protein R-Ras [K07829]
  RRAS2 (122912742): ras-related protein R-Ras2 isoform X1 [K07830]
  MRAS (122908906): ras-related protein M-Ras [K07831]
  RALA (122904631): ras-related protein Ral-A [K07834]
  RALB (122902741): ras-related protein Ral-B [K07835]
  122896446: ADP-ribosylation factor 1-like [K07937]
  ARL17A (122906107): ADP-ribosylation factor-like 17-like [K07937]
  ARF1 (122915165): ADP-ribosylation factor 1 [K07937]
  ARF6 (122893358): ADP-ribosylation factor 6 [K07941]
  FCER1G (122918079): high affinity immunoglobulin epsilon receptor subunit gamma [K07983]
  RAPGEF3 (122891124): Rap guanine nucleotide exchange factor 3 [K08014]
  ADCY1 (122904661): adenylate cyclase type 1 [K08041; EC 4.6.1.1]
  ADCY2 (122896073): adenylate cyclase type 2 [K08042; EC 4.6.1.1]
  ADCY3 (122915263): adenylate cyclase type 3 [K08043; EC 4.6.1.1]
  ADCY4 (122893638): adenylate cyclase type 4 [K08044; EC 4.6.1.1]
  ADCY5 (122908870): adenylate cyclase type 5 isoform X1 [K08045; EC 4.6.1.1]
  ADCY6 (122892410): adenylate cyclase type 6 [K08046; EC 4.6.1.1]
  ADCY7 (122911463): adenylate cyclase type 7 isoform X1 [K08047; EC 4.6.1.1]
  ADCY8 (122904294): adenylate cyclase type 8 [K08048; EC 4.6.1.1]
  ADCY9 (122895879): adenylate cyclase type 9 [K08049; EC 4.6.1.1]
  FCER1A (122918055): LOW QUALITY PROTEIN: high affinity immunoglobulin epsilon receptor subunit alpha [K08089]
  122913683: high affinity immunoglobulin epsilon receptor subunit beta-like [K08090]
  122914525: high affinity immunoglobulin epsilon receptor subunit beta-like [K08090]
  122914527: LOW QUALITY PROTEIN: high affinity immunoglobulin epsilon receptor subunit beta-like [K08090]
  122914530: high affinity immunoglobulin epsilon receptor subunit beta-like isoform X1 [K08090]
  GAB2 (122912543): GRB2-associated-binding protein 2 isoform X1 [K08091]
  LPAR5 (122892012): lysophosphatidic acid receptor 5 [K08390]
  RALGDS (122917134): ral guanine nucleotide dissociation stimulator [K08732]
  GAB1 (122889621): GRB2-associated-binding protein 1 [K09593]
  AGT (122898883): angiotensinogen [K09821]
  CXCL8 (122919291): interleukin-8 [K10030]
  122897933: 1-acyl-sn-glycerol-3-phosphate acyltransferase alpha [K13509; EC 2.3.1.51]
  AGPAT1 (122911330): 1-acyl-sn-glycerol-3-phosphate acyltransferase alpha [K13509; EC 2.3.1.51]
  AGPAT2 (122917130): 1-acyl-sn-glycerol-3-phosphate acyltransferase beta [K13509; EC 2.3.1.51]
  AGPAT4 (122902749): 1-acyl-sn-glycerol-3-phosphate acyltransferase delta [K13523; EC 2.3.1.51, 2.3.1.-]
  AGPAT3 (122908238): 1-acyl-sn-glycerol-3-phosphate acyltransferase gamma [K13523; EC 2.3.1.51, 2.3.1.-]
  PLA2G4F (122892878): cytosolic phospholipase A2 zeta [K16342; EC 3.1.1.4]
  PLA2G4E (122893816): cytosolic phospholipase A2 epsilon [K16342; EC 3.1.1.4]
  PLA2G4D (122893817): cytosolic phospholipase A2 delta [K16342; EC 3.1.1.4]
  PLA2G4B (122894305): cytosolic phospholipase A2 beta isoform X1 [K16342; EC 3.1.1.4]
  PLA2G4A (122918634): cytosolic phospholipase A2 isoform X1 [K16342; EC 3.1.1.4]
  PDGFB (122892168): platelet-derived growth factor subunit B isoform X1 [K17386]
  SHC2 (122909991): SHC-transforming protein 2 isoform X1 [K17447]
  SHC3 (122917799): SHC-transforming protein 3 [K17448]
  SHC4 (122893234): SHC-transforming protein 4 isoform X1 [K17449]
  CYTH4 (122891552): cytohesin-4 isoform X1 [K18441]
  CYTH3 (122896046): cytohesin-3 [K18441]
  CYTH1 (122905931): cytohesin-1 isoform X1 [K18441]
  CYTH2 (122911873): cytohesin-2 isoform X1 [K18441]
  AGPAT5 (122890034): 1-acyl-sn-glycerol-3-phosphate acyltransferase epsilon [K19007; EC 2.3.1.51]
  PIK3CG (122904709): phosphatidylinositol 4,5-bisphosphate 3-kinase catalytic subunit gamma isoform [K21289; EC 2.7.1.153]
  PIK3R6 (122906749): phosphoinositide 3-kinase regulatory subunit 6 isoform X1 [K21290]
  PIK3R5 (122906750): phosphoinositide 3-kinase regulatory subunit 5 isoform X1 [K21290]
  DNM2 (122909721): dynamin-2 isoform X1 [K23484; EC 3.6.5.5]
